Organism: Vitis vinifera
Source: GrapeCyc enzyme list, placed on PMN pathways by enzyme name (computationally predicted pathway/genome database)
The source copy stores no step order; order and directions below are inferred from shared metabolites.

Reactions in order:
1. L-glutamate + H+ => 4-aminobutanoate + CO2 (EC 4.1.1.15)
   enzyme: glutamate decarboxylase A, encoded by Vitvi01g02013, Vitvi04g00870, Vitvi01g00568, Vitvi17g01086
2. 4-aminobutanoate + 2-oxoglutarate => succinate semialdehyde + L-glutamate (EC 2.6.1.19)
   enzyme: 4-aminobutyrate aminotransferase, encoded by Vitvi03g01233, Vitvi03g01237, Vitvi04g01955
3. succinate semialdehyde + H2O + NAD+ => succinate + NADH + 2 H+ (EC 1.2.1.24)
   enzyme: succinate semialdehyde dehydrogenase (NAD+), encoded by Vitvi19g01739, Vitvi19g01741, Vitvi19g01783, Vitvi07g01221
4. 2 L-glutamate + 2 oxidized ferredoxin [iron-sulfur] cluster <=> 2-oxoglutarate + L-glutamine + 2 reduced ferredoxin [iron-sulfur] cluster + 2 H+ (EC 1.4.7.1)
   enzyme: glutamate synthase (ferredoxin), encoded by Vitvi08g01646

Genes (12): Vitvi01g02013, Vitvi04g00870, Vitvi01g00568, Vitvi17g01086, Vitvi03g01233, Vitvi03g01237, Vitvi04g01955, Vitvi19g01739, Vitvi19g01741, Vitvi19g01783, Vitvi07g01221, Vitvi08g01646

This is the pathway GABA shunt II

Identifier: PWY-8346
Pathway class: 4-Aminobutanoate Degradation; L-glutamate Degradation
Sub-pathways: 4-aminobutanoate degradation I
Expected taxonomic range: Viridiplantae; Cyanobacteriota
